Organism: Xenopus tropicalis

Ligands in cell-cell communication lists:
1. adgrl1: listed by ConnectomeDB2025; inferred from the human pair; PMID 22262843
2. cbln1: listed by ConnectomeDB2025; inferred from the human pair; PMID 20537373
3. cbln2: listed by ConnectomeDB2025; inferred from the human pair; PMID 36205393
4. clstn3: listed by ConnectomeDB2025; inferred from the human pair; PMID 32434929
5. ctnna2 (Catenin alpha-2): listed by ConnectomeDB2025; inferred from the human pair; PMID 20064387, 20064388, 20519524, 21424692, 30262834
6. dag1: listed by ConnectomeDB2025; inferred from the human pair; PMID 25157101
7. lrrtm1: listed by ConnectomeDB2025; inferred from the human pair; PMID 20519524, 30262834
8. lrrtm3: listed by ConnectomeDB2025; inferred from the human pair; PMID 26776509
9. lrrtm4: listed by ConnectomeDB2025; inferred from the human pair; PMID 23911103
10. nlgn1: listed by ConnectomeDB2025; inferred from the human pair; PMID 14522992, 16242404, 8576240
11. nlgn2: listed by ConnectomeDB2025; inferred from the human pair; PMID 16242404, 21424692, 8576240
12. nlgn3: listed by ConnectomeDB2025; inferred from the human pair; PMID 8576240
13. nlgn4x: listed by ConnectomeDB2025; inferred from the human pair; PMID 20543817
14. nxph1: listed by ConnectomeDB2025; inferred from the human pair; PMID 31566781, 8699246, 9856994
15. nxph3: listed by ConnectomeDB2025; inferred from the human pair; PMID 31566781, 9856994
16. tafa1: listed by ConnectomeDB2025; inferred from the human pair; PMID 32706374
17. tafa2: listed by ConnectomeDB2025; inferred from the human pair; PMID 32706374
18. tafa3: listed by ConnectomeDB2025; inferred from the human pair; PMID 32706374
19. tafa4: listed by ConnectomeDB2025; inferred from the human pair; PMID 32706374

Receptor: nrxn1